A KEGG organism pathway
Organism: Neisseria subflava (Prokaryotes > Bacteria > Betaproteobacteria > Neisseria)
Genes are placed on KEGG's reference pathway by orthology. The organism may not use every step.

[Reaction sequence 1]
1. beta-D-Glucose 6-phosphate => D-Glucono-1,5-lactone 6-phosphate. beta-D-Glucose 6-phosphate + NADP+ <=> D-Glucono-1,5-lactone 6-phosphate + NADPH + H+ (R02736, EC 1.1.1.363, 1.1.1.49). Catalysed by glucose-6-phosphate 1-dehydrogenase: zwf (FAH66_01545). Alternatively: beta-D-Glucose 6-phosphate + NAD+ <=> D-Glucono-1,5-lactone 6-phosphate + NADH + H+ (R10907, EC 1.1.1.363). Catalysed by glucose-6-phosphate 1-dehydrogenase: zwf.
2. D-Glucono-1,5-lactone 6-phosphate => 6-Phospho-D-gluconate. D-Glucono-1,5-lactone 6-phosphate + H2O <=> 6-Phospho-D-gluconate (R02035, EC 3.1.1.31). Catalysed by 6-phosphogluconolactonase: pgl (FAH66_01550).
3. 6-Phospho-D-gluconate => D-Ribulose 5-phosphate. 6-Phospho-D-gluconate + NADP+ <=> D-Ribulose 5-phosphate + CO2 + NADPH + H+ (R01528, EC 1.1.1.44). Catalysed by 6-phosphogluconate dehydrogenase: gnd (FAH66_09285). Alternatively: 6-Phospho-D-gluconate + NAD+ <=> D-Ribulose 5-phosphate + CO2 + NADH + H+ (R10221, EC 1.1.1.343). Catalysed by 6-phosphogluconate dehydrogenase: gnd.
4. D-Ribulose 5-phosphate <=> D-Xylulose 5-phosphate (R01529, EC 5.1.3.1). Catalysed by ribulose-phosphate 3-epimerase: FAH66_05080.
5. From the product of step 3: D-Ribulose 5-phosphate <=> D-Ribose 5-phosphate. D-Ribose 5-phosphate <=> D-Ribulose 5-phosphate (R01056, EC 5.3.1.6). Catalysed by ribose 5-phosphate isomerase A: rpiA (FAH66_04665); ribose 5-phosphate isomerase B: FAH66_02935.
6. D-Ribose 5-phosphate + D-Xylulose 5-phosphate <=> Sedoheptulose 7-phosphate + D-Glyceraldehyde 3-phosphate. Sedoheptulose 7-phosphate + D-Glyceraldehyde 3-phosphate <=> D-Ribose 5-phosphate + D-Xylulose 5-phosphate (R01641, EC 2.2.1.1). Catalysed by transketolase: tkt (FAH66_02595).
7. Sedoheptulose 7-phosphate + D-Glyceraldehyde 3-phosphate <=> D-Erythrose 4-phosphate + D-Fructose 6-phosphate (R08575, EC 2.2.1.2). Catalysed by transaldolase: tal (FAH66_07210).
8. D-Erythrose 4-phosphate + D-Xylulose 5-phosphate <=> D-Fructose 6-phosphate + D-Glyceraldehyde 3-phosphate. D-Fructose 6-phosphate + D-Glyceraldehyde 3-phosphate <=> D-Erythrose 4-phosphate + D-Xylulose 5-phosphate (R01067, EC 2.2.1.1). Catalysed by transketolase: tkt.
9. D-Fructose 6-phosphate <=> alpha-D-Glucose 6-phosphate. alpha-D-Glucose 6-phosphate <=> D-Fructose 6-phosphate (R13199, EC 5.3.1.9). Catalysed by glucose-6-phosphate isomerase: FAH66_01565, FAH66_07140.
10. alpha-D-Glucose 6-phosphate <=> beta-D-Glucose 6-phosphate (R02739, EC 5.3.1.9). Catalysed by glucose-6-phosphate isomerase: FAH66_01565, FAH66_07140.

[Reaction sequence 2]
1. beta-D-Glucose 6-phosphate => D-Glucono-1,5-lactone 6-phosphate. Reaction R02736 (zwf), as in step 1 of reaction sequence 1.
2. D-Glucono-1,5-lactone 6-phosphate => 6-Phospho-D-gluconate. Reaction R02035 (pgl), as in step 2 of reaction sequence 1.
3. 6-Phospho-D-gluconate => 2-Dehydro-3-deoxy-6-phospho-D-gluconate. 6-Phospho-D-gluconate <=> 2-Dehydro-3-deoxy-6-phospho-D-gluconate + H2O (R02036, EC 4.2.1.12). Catalysed by phosphogluconate dehydratase: edd (FAH66_01540).
4. 2-Dehydro-3-deoxy-6-phospho-D-gluconate <=> D-Glyceraldehyde 3-phosphate + Pyruvate (R05605, EC 4.1.2.14). Catalysed by 2-dehydro-3-deoxyphosphogluconate aldolase / (4S)-4-hydroxy-2-oxoglutarate aldolase: FAH66_01535.

[Further reactions]
- D-Fructose 1,6-bisphosphate <=> D-Glyceraldehyde 3-phosphate. D-Fructose 1,6-bisphosphate <=> Glycerone phosphate + D-Glyceraldehyde 3-phosphate (R01068, EC 4.1.2.13). Catalysed by fructose-bisphosphate aldolase, class II: FAH66_06990.
- D-Ribose 5-phosphate <=> 5-Phospho-alpha-D-ribose 1-diphosphate. ATP + D-Ribose 5-phosphate <=> AMP + 5-Phospho-alpha-D-ribose 1-diphosphate (R01049, EC 2.7.6.1). Catalysed by ribose-phosphate pyrophosphokinase: FAH66_03440.
- D-Fructose 1,6-bisphosphate => D-Fructose 6-phosphate. D-Fructose 1,6-bisphosphate + H2O <=> D-Fructose 6-phosphate + Orthophosphate (R00762, EC 3.1.3.11). Catalysed by fructose-1,6-bisphosphatase I: FAH66_05110.
- alpha-D-Glucose 6-phosphate <=> beta-D-Fructose 6-phosphate (R02740, EC 5.3.1.9). Catalysed by glucose-6-phosphate isomerase: FAH66_01565, FAH66_07140.
- alpha-D-Ribose 1-phosphate <=> D-Ribose 5-phosphate (R01057, EC 5.4.2.2). Catalysed by phosphomannomutase / phosphoglucomutase: FAH66_05075.

Name of this pathway: Pentose phosphate pathway - Neisseria subflava
KEGG pathway nsf00030
Class: Metabolism > Carbohydrate metabolism

[Modules complete in this genome]
- Pentose phosphate pathway (Pentose phosphate cycle) (M00004)
- PRPP biosynthesis, ribose-5P => PRPP (M00005)
- Pentose phosphate pathway, oxidative phase, glucose-6P => ribulose-5P (M00006)
- Pentose phosphate pathway, non-oxidative phase, fructose-6P => ribose-5P (M00007)
- Entner-Doudoroff pathway, glucose-6P => glyceraldehyde-3P + pyruvate (M00008)
